Benzoate degradation - Georhizobium profundi
KEGG pathway abaw00362
Organism: Georhizobium profundi (Prokaryotes > Bacteria > Alphaproteobacteria > Georhizobium)
Projected from a reference pathway through KEGG orthologs, so not all of it need apply to this organism.
Class: Metabolism > Xenobiotics biodegradation and metabolism

[Reactions]
2-Oxo-2,3-dihydrofuran-5-acetate => 3-Oxoadipate. 2-Oxo-2,3-dihydrofuran-5-acetate + H2O <=> 3-Oxoadipate (R02991, EC 3.1.1.24). Catalysed by 3-oxoadipate enol-lactonase: pcaD (D5400_18825).
Cyclohexane-1-carboxylate => trans-4-Hydroxycyclohexanecarboxylate. Cyclohexane-1-carboxylate + 2 Reduced ferredoxin + Oxygen + 2 H+ <=> trans-4-Hydroxycyclohexanecarboxylate + 2 Oxidized ferredoxin + H2O (R13327, EC 1.14.15.40). Catalysed by 3-phenylpropionate/trans-cinnamate dioxygenase ferredoxin reductase component: D5400_20395; ferredoxin, 2Fe-2S: D5400_10995, D5400_13080.
2-Hydroxymuconate semialdehyde => 2-Hydroxy-2,4-pentadienoate. 2-Hydroxy-2,4-pentadienoate + Formate <=> 2-Hydroxymuconate semialdehyde + H2O (R02604, EC 3.7.1.9). Catalysed by 2-hydroxymuconate-semialdehyde hydrolase: D5400_20365.
2-Hydroxy-2,4-pentadienoate => 4-Hydroxy-2-oxopentanoate. 2-Hydroxy-2,4-pentadienoate + H2O <=> 4-Hydroxy-2-oxopentanoate (R02601, EC 4.2.1.80). Catalysed by 2-keto-4-pentenoate hydratase: D5400_20380.
4-Hydroxy-2-oxopentanoate => Acetaldehyde + Pyruvate. Acetaldehyde + Pyruvate <=> 4-Hydroxy-2-oxopentanoate (R00750, EC 4.1.3.39). Catalysed by 4-hydroxy 2-oxovalerate aldolase: dmpG (D5400_20370).
Acetaldehyde <=> Acetyl-CoA. Acetaldehyde + CoA + NAD+ <=> Acetyl-CoA + NADH + H+ (R00228, EC 1.2.1.10). Catalysed by acetaldehyde dehydrogenase: D5400_20375.
Benzene-1,2,4-triol => 3-Hydroxy-cis,cis-muconate. Benzene-1,2,4-triol + Oxygen <=> 3-Hydroxy-cis,cis-muconate (R04061, EC 1.13.11.37). Catalysed by hydroxyquinol 1,2-dioxygenase: D5400_18550.
2-Maleylacetate => 3-Oxoadipate. 3-Oxoadipate + NAD+ <=> 2-Maleylacetate + NADH + H+ (R02988, EC 1.3.1.32). Catalysed by maleylacetate reductase: D5400_18585.
3-Oxoadipyl-CoA => Succinyl-CoA + Acetyl-CoA. Succinyl-CoA + Acetyl-CoA <=> CoA + 3-Oxoadipyl-CoA (R00829, EC 2.3.1.174). Catalysed by 3-oxoadipyl-CoA thiolase: pcaF (D5400_18795).
2-Maleylacetate => 3-Oxoadipate. 3-Oxoadipate + NADP+ <=> 2-Maleylacetate + NADPH + H+ (R02989, EC 1.3.1.32). Catalysed by maleylacetate reductase: D5400_18585.
3,4-Dihydroxybenzoate => 3-Carboxy-cis,cis-muconate. 3,4-Dihydroxybenzoate + Oxygen <=> 3-Carboxy-cis,cis-muconate (R01631, EC 1.13.11.3). Catalysed by protocatechuate 3,4-dioxygenase, alpha subunit: pcaG (D5400_18810); protocatechuate 3,4-dioxygenase, beta subunit: pcaH (D5400_18815).
3-Carboxy-cis,cis-muconate => 2-Carboxy-2,5-dihydro-5-oxofuran-2-acetate. 2-Carboxy-2,5-dihydro-5-oxofuran-2-acetate <=> 3-Carboxy-cis,cis-muconate (R03307, EC 5.5.1.2). Catalysed by 3-carboxy-cis,cis-muconate cycloisomerase: D5400_18790.
2-Carboxy-2,5-dihydro-5-oxofuran-2-acetate <=> 2-Oxo-2,3-dihydrofuran-5-acetate. 2-Carboxy-2,5-dihydro-5-oxofuran-2-acetate <=> 2-Oxo-2,3-dihydrofuran-5-acetate + CO2 (R03470, EC 4.1.1.44). Catalysed by 4-carboxymuconolactone decarboxylase: pcaC (D5400_18820).
Parapyruvate => Pyruvate. Parapyruvate <=> 2 Pyruvate (R00008, EC 4.1.3.17). Catalysed by 4-hydroxy-4-methyl-2-oxoglutarate aldolase: D5400_14845.
4-Hydroxybenzoate <=> 3,4-Dihydroxybenzoate. 4-Hydroxybenzoate + Oxygen + NADPH + H+ <=> 3,4-Dihydroxybenzoate + NADP+ + H2O (R01298, EC 1.14.13.2). Catalysed by p-hydroxybenzoate 3-monooxygenase: pobA (D5400_04700).
4-Hydroxybenzoate => 4-Hydroxybenzoyl-CoA. ATP + 4-Hydroxybenzoate + CoA <=> AMP + Diphosphate + 4-Hydroxybenzoyl-CoA (R01300, EC 6.2.1.27). Catalysed by 4-hydroxybenzoate-CoA ligase: D5400_06445.
4-Hydroxybenzoyl-CoA => 4-Hydroxybenzoate. 4-Hydroxybenzoyl-CoA + H2O <=> 4-Hydroxybenzoate + CoA (R01301, EC 3.1.2.23). Catalysed by 4-hydroxybenzoyl-CoA thioesterase: D5400_06480, D5400_06530.
Benzoyl-CoA => 2,3-Epoxy-2,3-dihydrobenzoyl-CoA. Benzoyl-CoA + NADPH + H+ + Oxygen <=> 2,3-Epoxy-2,3-dihydrobenzoyl-CoA + NADP+ + H2O (R09555, EC 1.14.13.208). Catalysed by benzoyl-CoA 2,3-epoxidase subunit A: boxA (D5400_06475); benzoyl-CoA 2,3-epoxidase subunit B: boxB (D5400_06470).
2,3-Epoxy-2,3-dihydrobenzoyl-CoA => 3,4-Didehydroadipyl-CoA semialdehyde. 2,3-Epoxy-2,3-dihydrobenzoyl-CoA + 2 H2O <=> 3,4-Didehydroadipyl-CoA semialdehyde + Formate (R09556, EC 4.1.2.44). Catalysed by benzoyl-CoA-dihydrodiol lyase: boxC (D5400_06465).
3,4-Didehydroadipyl-CoA semialdehyde => 3,4-Didehydroadipyl-CoA. 3,4-Didehydroadipyl-CoA semialdehyde + NADP+ + H2O <=> 3,4-Didehydroadipyl-CoA + NADPH + H+ (R09554, EC 1.2.1.77). Catalysed by 3,4-dehydroadipyl-CoA semialdehyde dehydrogenase: D5400_06455.
3-Hydroxypimeloyl-CoA => 3-Oxopimeloyl-CoA. 3-Hydroxypimeloyl-CoA + NAD+ <=> 3-Oxopimeloyl-CoA + NADH + H+ (R05305, EC 1.1.1.35). Catalysed by 3-hydroxyacyl-CoA dehydrogenase / enoyl-CoA hydratase / 3-hydroxybutyryl-CoA epimerase: D5400_05430; 3-hydroxyacyl-CoA dehydrogenase: D5400_06495.
Glutaryl-CoA => Crotonoyl-CoA. Glutaryl-CoA + Electron-transferring flavoprotein <=> Crotonoyl-CoA + Reduced electron-transferring flavoprotein + CO2 (R02488, EC 1.3.8.6). Catalysed by glutaryl-CoA dehydrogenase: D5400_08880.
Crotonoyl-CoA => (S)-3-Hydroxybutanoyl-CoA. (S)-3-Hydroxybutanoyl-CoA <=> Crotonoyl-CoA + H2O (R03026, EC 4.2.1.17). Catalysed by enoyl-CoA hydratase: D5400_21190; 3-hydroxyacyl-CoA dehydrogenase / enoyl-CoA hydratase / 3-hydroxybutyryl-CoA epimerase: D5400_05430.
(S)-3-Hydroxybutanoyl-CoA => Acetoacetyl-CoA. (S)-3-Hydroxybutanoyl-CoA + NADP+ <=> Acetoacetyl-CoA + NADPH + H+ (R01976, EC 1.1.1.157). Catalysed by 3-hydroxybutyryl-CoA dehydrogenase: D5400_08025, D5400_20900.
Acetoacetyl-CoA => Acetyl-CoA. 2 Acetyl-CoA <=> CoA + Acetoacetyl-CoA (R00238, EC 2.3.1.9). Catalysed by acetyl-CoA C-acetyltransferase: D5400_04675, D5400_05435, D5400_18610.
Benzoate => Benzoyl-CoA. ATP + Benzoate + CoA <=> AMP + Diphosphate + Benzoyl-CoA (R01422, EC 6.2.1.25). Catalysed by 4-hydroxybenzoate-CoA ligase: D5400_06445.
2,3-Dihydroxybenzoate => 3-Carboxy-2-hydroxymuconate semialdehyde. 2,3-Dihydroxybenzoate + Oxygen <=> 3-Carboxy-2-hydroxymuconate semialdehyde (R01507, EC 1.13.11.14). Catalysed by 2,3-dihydroxy-p-cumate/2,3-dihydroxybenzoate 3,4-dioxygenase: D5400_20425, D5400_20430.
4-Carboxy-4-hydroxy-2-oxoadipate <=> Oxaloacetate + Pyruvate (R00350, EC 4.1.3.17). Catalysed by 4-hydroxy-4-methyl-2-oxoglutarate aldolase: D5400_14845.
